Sec pathway in Clostridium colinum DSM 6011

Genome GCF_940677205.1 (Clostridia); 6 of 9 orthologous groups present.

- SecA, Preprotein translocase subunit SecA (COG0653): NBW53_RS05895 (WP_250277328.1, 856 aa)
- SecE, Preprotein translocase subunit SecE (COG0690): NBW53_RS06730 (WP_250277502.1, 89 aa)
- SecY, Preprotein translocase subunit SecY (COG0201): NBW53_RS01555 (WP_250278372.1, 414 aa)
- Srp, Signal recognition particle GTPase Srp/Ffh (COG0541): NBW53_RS04275 (WP_250278848.1, 446 aa)
- FtsY, Signal recognition particle GTPase FtsY (COG0552): NBW53_RS08865 (WP_250277906.1, 516 aa)
- YidC, Membrane protein insertase Oxa1/YidC/SpoIIIJ (COG0706): NBW53_RS00330 (WP_250278156.1, 331 aa)
Not found in this genome: SecB (COG1952), SecG (COG1314), Oxa1 (COG1422)
